# Enzyme classification > EC_3 hydrolases > EC_3.1 hydrolase acting on ester bond

Organism: Beta vulgaris
Source: MapMan bin assignment (PLAZA 5.0)

Genes assigned to this bin (22):
EL10Ac1g01687, EL10Ac1g02064, EL10Ac2g03384, EL10Ac2g04008, EL10Ac3g05069, EL10Ac3g07137, EL10Ac4g08804, EL10Ac5g10527, EL10Ac5g11540, EL10Ac5g11541, EL10Ac5g11544, EL10Ac5g11545, EL10Ac5g12320, EL10Ac5g12321, EL10Ac5g12323, EL10Ac6g13742, EL10Ac7g17796, EL10Ac7g17922, EL10Ac8g18536, EL10Ac8g20628, EL10Ac9g20906, EL10Ac9g22062

Identifier: 50.3.1
Parent bin: Enzyme classification > EC_3 hydrolases
